Glyoxylate Metabolism in Halanaerobium salsuginis ATCC 51327
Subsystem of EMBL GEMs Halanaerobium salsuginis ATCC 51327, a genome-scale metabolic model of Halanaerobium salsuginis ATCC 51327. It holds 3 reactions and 3 genes.
The model file names no subsystems; reactions are grouped by the subsystem or pathway that their identifiers have in BiGG, VMH, KEGG or MetaCyc, so a group may be only a fragment of its pathway.

- ATP + (R)-Glycerate -> 3-Phospho-D-glycerate + ADP + H+ in the cytosol. Glycerate kinase (EC 2.7.1.31), encoded by WP_089861413.1 or WP_089861434.1.
- Glyoxylate + H+ + NADH -> Glycolate + NAD+ in the cytosol. Glycolate dehydrogenase (NAD) (EC 1.1.1.79), encoded by WP_089862798.1.
- Glyoxylate + H+ + NADPH -> Glycolate + NADP+ in the cytosol. Glycolate dehydrogenase (NADP) (EC 1.1.1.79), encoded by WP_089862798.1.